# Cell wall organisation > pectin > modification and degradation > polygalacturonase activities > non-catalytic polygalacturonase regulator

Organism: Carpinus fangiana
Source: MapMan bin assignment (PLAZA 5.0)

Genes assigned to this bin (2):
- Cfa009145
- Cfa019103

Identifier: 21.3.5.1.4
Parent bin: Cell wall organisation > pectin > modification and degradation > polygalacturonase activities
